L-kynurenine degradation in Paraburkholderia piptadeniae

Class: Amino-acid degradation. Proteins placed by automatic annotation (unreviewed entries).

Sub-pathway: L-alanine and anthranilate from L-kynurenine
Step 1 of 1: kynureninase (EC 3.7.1.3). Genes: kynU (BN2476_740005, A0A1N7SRK0)
  3-hydroxy-L-kynurenine + H2O = 3-hydroxyanthranilate + L-alanine + H(+) [RHEA:25143]
  L-kynurenine + H2O = anthranilate + L-alanine + H(+) [RHEA:16813]
